Pentose phosphate pathway in Marinospirillum alkaliphilum DSM 21637
Subsystem of AGORA2 Marinospirillum alkaliphilum DSM 21637, a genome-scale metabolic model of Marinospirillum alkaliphilum DSM 21637, version 2.01. It holds 9 reactions and 9 genes.
Reactions are grouped by the subsystem they have in other AGORA2 strains.

reaction | equation | compartment | EC | gene rule | PMID
Phosphoribosylpyrophosphate Synthetase | ATP + alpha-D-Ribose 5-phosphate ⇌ AMP + H+ + 5-Phospho-alpha-D-ribose 1-diphosphate | cytoplasm | 2.7.6.1 | BT114_RS14535 or BT114_RS12230 | -
Ribose-5-Phosphate Isomerase | alpha-D-Ribose 5-phosphate ⇌ D-ribulose 5-phosphate(2-) | cytoplasm | 5.3.1.6 | BT114_RS07490 | -
Ribulose 5-Phosphate 3-Epimerase | D-ribulose 5-phosphate(2-) ⇌ D-xylulose 5-phosphate(2-) | cytoplasm | 5.1.3.1 | BT114_RS04865 | -
Transketolase | alpha-D-Ribose 5-phosphate + D-xylulose 5-phosphate(2-) ⇌ Glyceraldehyde 3-phosphate + Sedoheptulose 7-phosphate | cytoplasm | 2.2.1.1 | BT114_RS10340 | -
Transaldolase | Glyceraldehyde 3-phosphate + Sedoheptulose 7-phosphate ⇌ D-Erythrose 4-phosphate + D-Fructose 6-phosphate | cytoplasm | 2.2.1.2 | BT114_RS01890 | -
Sedoheptulose 1,7-bisphosphate D-glyceraldehyde-3-phosphate-lyase | Sedoheptulose 1,7-bisphosphate ⇌ Dihydroxyacetone phosphate + D-Erythrose 4-phosphate | cytoplasm | 4.1.2.13 | BT114_RS10375 | -
Transketolase | D-Erythrose 4-phosphate + D-xylulose 5-phosphate(2-) ⇌ D-Fructose 6-phosphate + Glyceraldehyde 3-phosphate | cytoplasm | 2.2.1.1 | BT114_RS10340 | -
ATPSedoheptulose 7-phosphate 1-phosphotransferase | ATP + Sedoheptulose 7-phosphate → ADP + H+ + Sedoheptulose 1,7-bisphosphate | cytoplasm | 2.7.1.11 | BT114_RS11455 | -
D-Xylulose 5-phosphate D-glyceraldehyde-3-phosphate-lyase | phosphate + D-xylulose 5-phosphate(2-) → Acetyl phosphate + Glyceraldehyde 3-phosphate + H2O | cytoplasm | 4.1.2.22 | BT114_RS14200 | -

Genes: BT114_RS10375, BT114_RS11455, BT114_RS14535, BT114_RS12230, BT114_RS04865, BT114_RS07490, BT114_RS01890, BT114_RS10340, BT114_RS14200